Propanoate degradation in Jiangella mangrovi

Class: Organic acid metabolism. Proteins placed by automatic annotation (unreviewed entries).

Member: aconitate hydratase (EC 4.2.1.3). Genes: HD601_005486 (A0A7W9GWF6)
  citrate = D-threo-isocitrate [RHEA:10336]
Member: 3-isopropylmalate dehydratase (EC 4.2.1.33). Genes: leuC (HD601_004579, A0A7W9LN94)
  (2R,3S)-3-isopropylmalate = (2S)-2-isopropylmalate [RHEA:32287]
